Purine synthesis in Brevibacterium senegalense JC43
Subsystem of AGORA2 Brevibacterium senegalense JC43, a genome-scale metabolic model of Brevibacterium senegalense JC43, version 2.01. It holds 10 reactions and 10 genes.

reaction | equation | compartment | EC | gene rule | PMID
ADSL1r: adenylsuccinate lyase | N6-(1,2-Dicarboxyethyl)-AMP <-> AMP + Fumarate | cytosol | 4.3.2.2 | HGBR_RS12360 | -
ADSL2r: adenylosuccinate lyase | (S)-2-[5-Amino-1-(5-phospho-D-ribosyl)imidazole-4-carboxamido]succinate <-> 5-Amino-1-(5-Phospho-D-ribosyl)imidazole-4-carboxamide + Fumarate | cytosol | 4.3.2.2 | HGBR_RS12360 | -
AICART: Phosphoribosylaminoimidazolecarboxamide Formyltransferase | 10-Formyltetrahydrofolate + 5-Amino-1-(5-Phospho-D-ribosyl)imidazole-4-carboxamide <-> 5-Formamido-1-(5-phospho-D-ribosyl)imidazole-4-carboxamide + 5,6,7,8-Tetrahydrofolate | cytosol | 2.1.2.3 | HGBR_RS09465 and HGBR_RS09465 | -
IMPC: IMP Cyclohydrolase | Water + IMP <-> 5-Formamido-1-(5-phospho-D-ribosyl)imidazole-4-carboxamide | cytosol | 2.1.2.3, 3.5.4.10 | HGBR_RS09465 and HGBR_RS09465 | -
GLUPRT: Glutamine Phosphoribosyldiphosphate Amidotransferase | L-glutamine + Water + 5-Phospho-alpha-D-ribose 1-diphosphate -> L-glutamate + Diphosphate + 5-Phospho-beta-D-ribosylamine | cytosol | 2.4.2.14 | HGBR_RS05125 | -
PRAGS: phosphoribosylglycinamide synthetase | ATP + Glycine + 5-Phospho-beta-D-ribosylamine -> ADP + N1-(5-Phospho-D-ribosyl)glycinamide + proton + hydrogenphosphate | cytosol | 6.3.4.13 | HGBR_RS05190 | -
GARFTi: phosphoribosylglycinamide formyltransferase, irreversible | 10-Formyltetrahydrofolate + N1-(5-Phospho-D-ribosyl)glycinamide -> N2-Formyl-N1-(5-phospho-D-ribosyl)glycinamide + proton + 5,6,7,8-Tetrahydrofolate | cytosol | 2.1.2.2 | HGBR_RS17335 | -
PRFGS: Phosphoribosylformylglycinamidine Synthase | ATP + N2-Formyl-N1-(5-phospho-D-ribosyl)glycinamide + L-glutamine + Water -> ADP + 2-(Formamido)-N1-(5-phospho-D-ribosyl)acetamidine + L-glutamate + proton + hydrogenphosphate | cytosol | 6.3.5.3 | HGBR_RS05205 and HGBR_RS05220 and HGBR_RS05200 | -
PRAIS: phosphoribosylaminoimidazole synthase | ATP + 2-(Formamido)-N1-(5-phospho-D-ribosyl)acetamidine -> ADP + 5-amino-1-(5-phospho-D-ribosyl)imidazole + 2 proton + hydrogenphosphate | cytosol | 6.3.3.1 | HGBR_RS05120 | -
AIRC4: Phosphoribosylaminoimidazole carboxylase | 5-amino-1-(5-phospho-D-ribosyl)imidazole + ATP + Bicarbonate -> 5-amino-1-(5-phospho-D-ribosyl)imidazole-4-carboxylate + ADP + proton + hydrogenphosphate | cytosol | 4.1.1.21 | unknown gene and HGBR_RS09775 | -